MapMan bin: Protein biosynthesis > ribosome biogenesis > small ribosomal subunit (SSU) > SSU processome > pre-40S ribosomal subunit nuclear assembly > assembly factor (UTP2/NOP14)
Species: Marchantia polymorpha
Database: MapMan bin assignment (MapMan store resource 538)
Identifier: 17.1.3.2.1.6
Parent bin: Protein biosynthesis > ribosome biogenesis > small ribosomal subunit (SSU) > SSU processome > pre-40S ribosomal subunit nuclear assembly

Genes assigned to this bin (1):
- mapoly0013s0047
